One subsystem of EMBL GEMs Flavobacterium noncentrifugens CGMCC 1 10076, a genome-scale metabolic model of Flavobacterium noncentrifugens CGMCC 1 10076: 7 reactions and 1 gene.
The model file names no subsystems; reactions are grouped by the subsystem or pathway that their identifiers have in BiGG, VMH, KEGG or MetaCyc, so a group may be only a fragment of its pathway.

reaction | equation | compartment | EC | gene rule | PMID
4-hydroxybenzoate--coenzyme A ligase | 4-Hydroxybenzoate + ATP + CoA => AMP + Diphosphate + 4 hydroxybenoyl CoA | cytosol | 6.2.1.27 | WP_091396578.1 | -
Succinyl:4-hydroxybenzoate CoA transferase | 4-Hydroxybenzoate + Succinyl-CoA <=> Succinate + 4 hydroxybenoyl CoA | cytosol | - | - | -
Succinyl:benzoate CoA transferase | 4 H+ + Succinyl-CoA + Benzoate <=> Succinate + Benzoyl-CoA | cytosol | - | - | -
Benzoylsuccinyl-CoA thiolase | CoA + 4 H+ + O-Succinylbenzoyl-CoA <=> Succinyl-CoA + Benzoyl-CoA | cytosol | - | - | -
Benzyl alcohol dehydrogenase | NAD+ + Benzyl alcohol <=> H+ + NADH + Benzaldehyde | cytosol | 1.1.1.90 | - | -
Benzaldehyde dehydrogenase | H2O + NAD+ + Benzaldehyde => 2 H+ + NADH + Benzoate | cytosol | 1.2.1.29 | - | -
Benzoate CoA ligase | ATP + CoA + 4 H+ + Benzoate => AMP + Diphosphate + Benzoyl-CoA | cytosol | 6.2.1.25 | WP_091396578.1 | -

Subsystem: Aromatic Compound degradation